# Solute transport > carrier-mediated transport > IT superfamily

Organism: Secale cereale
Source: MapMan bin assignment (PLAZA 5.0)

Solute transport > carrier-mediated transport > IT superfamily > DASS family (8):
- GWHGASIY014744
- GWHGASIY018994
- GWHGASIY025012
- GWHGASIY026666
- GWHGASIY026807
- GWHGASIY026808
- GWHGASIY039336
- GWHGASIY042446

Solute transport > carrier-mediated transport > IT superfamily > putative silicon efflux transporter (LSI2) (9):
GWHGASIY002015 GWHGASIY034359 GWHGASIY043484 GWHGASIY034354 GWHGASIY027968 GWHGASIY027967 GWHGASIY037659 GWHGASIY002709 GWHGASIY002715

Solute transport > carrier-mediated transport > IT superfamily > proton:sodium cation antiporter (NHD) (1):
GWHGASIY025636

Solute transport > carrier-mediated transport > IT superfamily > phosphate transporter (PHO) (4):
- GWHGASIY034260
- GWHGASIY034263
- GWHGASIY034261
- GWHGASIY020309

Identifier: 24.2.7
Parent bin: Solute transport > carrier-mediated transport
Child terms with annotated genes: Solute transport > carrier-mediated transport > IT superfamily > DASS family (8); Solute transport > carrier-mediated transport > IT superfamily > putative silicon efflux transporter (LSI2) (9); Solute transport > carrier-mediated transport > IT superfamily > proton:sodium cation antiporter (NHD) (1); Solute transport > carrier-mediated transport > IT superfamily > phosphate transporter (PHO) (4)
